CIR1: predicted functional interactions
Reactome functional interaction network. Organism: Homo sapiens.

- CIR1 has a predicted functional interaction (classifier score) with ARGLU1 (0.93), BUD31 (0.91), CWC25 (0.91), EID2B (0.89), NCOR2 (0.96), RP9 (0.91), SAP30 (0.96), SRSF2 (0.96).